Retinal Dystrophy, Juvenile Cataracts, and Short Stature Syndrome
Mus musculus, Rat Genome Database disease ontology annotations

Identifier: DOID:9000849
Synonyms: RDH11-RELATED CONDITION; RETINITIS PIGMENTOSA-JUVENILE CATARACT-SHORT STATURE-INTELLECTUAL DISABILITY SYNDROME
Parent terms: is a syndrome; is a cataract; is a fundus dystrophy; is a Growth Disorders
Evidence codes: ISO sequence orthology

Genes annotated directly (1):
- Rdh11 (retinol dehydrogenase 11): ISO from OMIM
